# Protein processing in endoplasmic reticulum - Schizosaccharomyces pombe (fission yeast)
KEGG pathway spo04141
Organism: Schizosaccharomyces pombe (fission yeast) (Eukaryotes > Fungi > Ascomycetes > Schizosaccharomycetes)
The steps and any description are KEGG's general ones. This genome's genes are matched to them by orthology.
Class: Genetic Information Processing > Folding, sorting and degradation

The endoplasmic reticulum (ER) is a subcellular organelle where proteins are folded with the help of lumenal chaperones. Newly synthesized peptides enter the ER via the sec61 pore and are glycosylated. Correctly folded proteins are packaged into transport vesicles that shuttle them to the Golgi complex. Misfolded proteins are retained within the ER lumen in complex with molecular chaperones. Proteins that are terminally misfolded bind to BiP and are directed toward degradation through the proteasome in a process called ER-associated degradation (ERAD). Accumulation of misfolded proteins in the ER causes ER stress and activates a signaling pathway called the unfolded protein response (UPR). In certain severe situations, however, the protective mechanisms activated by the UPR are not sufficient to restore normal ER function and cells die by apoptosis.

## Interactions and regulation (reference wiring, genes placed by orthology)
- Key: -> activation, -| inhibition, => induced expression, =| repressed expression, --- binding, -+- dissociation, ..> indirect effect, -/- lost interaction, ... state change.
- sec13/sec31 --- sec231 group (sec231, sec2302, sec24, sfb3); sar1
- spo14 -> sar1
- ero12 -> pdi1 group (pdi1, pdi2, mpd1, pdi3, pdi4)
- ubx3 --- cdc48
- npl4 --- cdc48; ufd1

## Genes
- sec61 (2541037): translocon alpha subunit Sec61 [K10956]
- sec6102 (2540769): putative translocon subunit Sec61-like protein [K10956]
- sbh1 (2540282): putative translocon beta subunit Sbh1 [K09481]
- sss1 (2543140): putative translocon gamma subunit Sss1 [K07342]
- sec62 (2542396): putative translocation subcomplex subunit Sec62 [K12275]
- sec63 (2540961): putative translocation subcomplex subunit Sec63 [K09540]
- ost1 (2541636): putative dolichyl-diphosphooligosaccharide--protein glycosyltransferase Ost1 [K12666]
- ost2 (2542110): putative oligosaccharyltransferase epsilon subunit Ost2 [K12668]
- ost3 (3361396): putative oligosaccharyltransferase gamma subunit Ost3 [K12669]
- wbp1 (2539520): putative dolichyl-diphosphooligosaccharide--protein glycotransferase subunit Wbp1 [K12670]
- stt3 (2540190): oligosaccharyltransferase subunit Stt3 [K07151; EC 2.4.99.18]
- gls1 (2542534): putative alpha glucosidase I Gls1 [K01228; EC 3.2.1.106]
- lsh1 (2541537): putative protein Lhs1 [K09486]
- bip1 (2541815): ER heat shock protein BiP [K09490; EC 5.6.1.10]
- scj1 (2540021): putative DNAJ domain-containing protein Scj1 [K14002]
- gls2 (2543277): glucosidase II Gls2 [K05546; EC 3.2.1.207]
- gbs1 (2538725): putative glucosidase II Gtb1 [K08288]
- cnx1 (2543041): calnexin Cnx1 [K08054]
- mns1 (2541719): mannosyl-oligosaccharide 1,2-alpha-mannosidase [K23741; EC 3.2.1.209]
- SPOM_SPCC126.08C (2538834): putative lectin family glycoprotein receptor [K10082]
- spo14 (2540996): GDP/GTP exchange factor Spo14 [K14003]
- sar1 (2540439): ADP-ribosylation factor Sar1 [K07953; EC 3.6.5.-]
- sec13 (2540716): COPII-coated vesicle component Sec13 [K14004]
- sec31 (2541273): putative COPII-coated vesicle-associated protein Sec31 [K14005]
- sec231 (2538699): putative COPII cargo receptor subunit Sec23a [K14006]
- sec2302 (2541164): putative COPII cargo receptor subunit Sec23b [K14006]
- sec24 (2541601): COPII cargo receptor Sec24/Sfb2 subunit [K14007]
- sfb3 (2540710): putative COPII-coated vesicle-associated protein Sfb3 [K14007]
- gpt1 (2541413): UDP-glucose--glycoprotein glucosyltransferase Gpt1 [K11718; EC 2.4.1.-]
- mnl1 (2541981): putative alpha mannosidase Mnl1 [K10084]
- pdi1 (2541460): putative protein disulfide isomerase [K09580; EC 5.3.4.1]
- pdi2 (2542270): protein disulfide isomerase [K09584; EC 5.3.4.1]
- mpd1 (2542841): putative thioredoxin family protein [K09584; EC 5.3.4.1]
- pdi3 (2541041): putative disulfide isomerase Pdi2 [K13996; EC 5.3.4.1]
- pdi4 (2543474): putative protein disulfide isomerase [K13996; EC 5.3.4.1]
- ero12 (2539325): ER protein folding oxidoreductin Ero1b [K10976; EC 1.8.4.-]
- yos9 (2541459): putative misfolded glycoprotein sensor Yos9 [K10088]
- SPOM_SPAC1687.17C (2542379): putative Der1 family protein [K13989]
- ubx3 (2543170): UBX domain-containing protein Ubx3 [K14012]
- cdc48 (2542744): AAA family ATPase Cdc48 [K13525]
- npl4 (2539821): putative Cdc48-Npl4-Ufd1 complex subunit Npl4 [K14015]
- ufd1 (2539623): putative Cdc48-Npl4-Ufd1 complex subunit Npl4 [K14016]
- ssa1 (2542875): putative heat shock protein Ssa1 [K03283]
- ssa2 (2539225): putative heat shock protein Ssa2 [K03283]
- sks2 (2540199): ribosome-associated molecular chaperone Sks2 [K03283]
- mas5 (2539671): putative DNAJ domain-containing protein Mas5 [K09503]
- xdj1 (2540773): putative DNAJ protein Xdj1 [K09503]
- SPOM_SPBC17A3.05C (2540130): J domain-containing protein [K09518]
- hsp90 (2543539): Hsp90 chaperone [K04079]
- fes1 (2540288): putative Hsp70 nucleotide exchange factor [K09562]
- hsp16 (2540977): heat shock protein Hsp16 [K13993]
- hsp20 (2538739): putative Hsp20 family protein [K13993]
- otu1 (90818455): OUT family ubiquitin-specific cysteine protease Otu1 [K13719; EC 3.1.2.-]
- lub1 (2541208): WD repeat protein Lub1 [K14018]
- rhp23 (2540481): UV excision repair protein rhp23 [K10839]
- dsk2 (2542667): UBA domain protein Dph1 [K04523]
- ngl1 (2539952): putative peptide N-glycanase [K01456; EC 3.5.1.52]
- ufd2 (2542023): putative ubiquitin-protein ligase E4 [K10597; EC 2.3.2.27]
- tif211 (2543455): translation initiation factor eIF2 alpha subunit [K03237]
- ire1 (2542776): putative serine/threonine protein kinase Ppk4 [K08852; EC 2.7.11.1, 3.1.26.-]
- doa10 (2539855): putative ubiquitin ligase Doa10 [K10661; EC 2.3.2.27]
- ubc6 (2541642): putative ubiquitin conjugating enzyme Ubc6 [K04554; EC 2.3.2.23]
- ubc15 (2539995): ubiquitin-conjugating enzyme Ubc15 [K10575; EC 2.3.2.23]
- ubc7 (2541252): ubiquitin-conjugating enzyme Ubc7/UbcP3 [K04555; EC 2.3.2.23]
- cue1 (2539541): putative CUE domain-containing Cue1/4 family protein [K14022]
- hrd1 (2539900): synviolin family ubiquitin-protein ligase Hrd1 [K10601; EC 2.3.2.27]
- hrd3 (2540568): putative HRD ubiquitin ligase complex subunit [K14026]
- hrd302 (2542146): Sel1-like repeat-containing protein [K14026]
- ubc4 (2540083): ubiquitin-conjugating enzyme Ubc4 [K06689; EC 2.3.2.23]
- rbx1 (2541897): RING-box protein 1 [K03868; EC 2.3.2.32]
- cul1 (2542393): cullin 1 [K03347]
- skp1 (2540917): SCF ubiquitin ligase complex subunit Skp1 [K03094]
